# Toluene degradation - Paraburkholderia xenovorans LB400
KEGG pathway bxb00623
Organism: Paraburkholderia xenovorans LB400 (Prokaryotes > Bacteria > Betaproteobacteria > Paraburkholderia)
The steps and any description are KEGG's general ones. This genome's genes are matched to them by orthology.
Class: Metabolism > Xenobiotics biodegradation and metabolism

Reactions:
- E-Phenylitaconyl-CoA => (2S)-[(R)-Hydroxy(phenyl)methyl]succinyl-CoA. E-Phenylitaconyl-CoA + H2O <=> (2S)-[(R)-Hydroxy(phenyl)methyl]succinyl-CoA (R05599, EC 4.2.1.180). Catalysed by (E)-benzylidenesuccinyl-CoA hydratase: DR64_8166.
- Benzaldehyde => Benzoate. Benzaldehyde + NAD+ + H2O <=> Benzoate + NADH + H+ (R01419, EC 1.2.1.28). Catalysed by benzaldehyde dehydrogenase (NAD): xylC (DR64_8131).
- 3-Hydroxybenzaldehyde => 3-Hydroxybenzoate. 3-Hydroxybenzaldehyde + NAD+ + H2O <=> 3-Hydroxybenzoate + NADH + H+ (R07667, EC 1.2.1.28). Catalysed by benzaldehyde dehydrogenase (NAD): xylC.
- 4-Cresol => 4-Hydroxybenzaldehyde. 4-Cresol + 4 Oxidized azurin + H2O <=> 4-Hydroxybenzaldehyde + 4 Reduced azurin + 4 H+ (R02675, EC 1.17.9.1). Catalysed by 4-cresol dehydrogenase (hydroxylating) flavoprotein subunit: pchF (DR64_464).
- 4-Hydroxybenzaldehyde => 4-Hydroxybenzoate. 4-Hydroxybenzaldehyde + NAD+ + H2O <=> 4-Hydroxybenzoate + NADH + H+ (R01293, EC 1.2.1.28). Catalysed by benzaldehyde dehydrogenase (NAD): xylC.
- 4-Methylcatechol => 3-Methyl-cis,cis-hexadienedioate. 4-Methylcatechol + Oxygen <=> 3-Methyl-cis,cis-hexadienedioate (R05299, EC 1.13.11.1). Catalysed by catechol 1,2-dioxygenase: catA (DR64_4264).
- 3-Methyl-cis,cis-hexadienedioate => 4-Methylmuconolactone. 4-Methylmuconolactone <=> 3-Methyl-cis,cis-hexadienedioate (R05300, EC 5.5.1.1). Catalysed by muconate cycloisomerase: DR64_4263.
- 3-Methyl-cis,cis-hexadienedioate <=> 3-Methylmuconolactone (R09229, EC 5.5.1.1). Catalysed by muconate cycloisomerase: DR64_4263.
- 3,5-Dichloro-2-methylmuconate <=> 3,5-Dichloro-2-methylmuconolactone (R09215, EC 5.5.1.7). Catalysed by chloromuconate cycloisomerase: tcbD (DR64_3289).
- 3,5-Dichloro-2-methylmuconolactone => 3-Chloro-2-methyldienelactone. 3,5-Dichloro-2-methylmuconolactone <=> 3-Chloro-2-methyldienelactone + Hydrochloric acid (R09217, EC 5.5.1.7). Catalysed by chloromuconate cycloisomerase: tcbD.
- 3-Chloro-2-methyldienelactone => 3-Chloro-2-methylmaleylacetate. 3-Chloro-2-methyldienelactone + H2O <=> 3-Chloro-2-methylmaleylacetate (R09220, EC 3.1.1.45). Catalysed by carboxymethylenebutenolidase: DR64_2005, DR64_5879, DR64_5615, clcD (DR64_3287), DR64_5161, DR64_1267.
- 3,5-Dichloro-2-methylmuconate => 2-Chloro-5-methyl-cis-dienelactone. 3,5-Dichloro-2-methylmuconate <=> 2-Chloro-5-methyl-cis-dienelactone + Hydrochloric acid (R09221, EC 5.5.1.7). Catalysed by chloromuconate cycloisomerase: tcbD.
- 2-Chloro-5-methyl-cis-dienelactone => 2-Chloro-5-methylmaleylacetate. 2-Chloro-5-methyl-cis-dienelactone + H2O <=> 2-Chloro-5-methylmaleylacetate (R09222, EC 3.1.1.45). Catalysed by carboxymethylenebutenolidase: DR64_2005, DR64_5879, DR64_5615, clcD, DR64_5161, DR64_1267.
- 2-Chloro-5-methylmaleylacetate => 5-Methylmaleylacetate. 2-Chloro-5-methylmaleylacetate + NADH + H+ <=> 5-Methylmaleylacetate + NAD+ + Hydrochloric acid (R09223, EC 1.3.1.32). Catalysed by maleylacetate reductase: tfdF (DR64_3286).
- 5-Methylmaleylacetate => 2-Methyl-3-oxoadipate. 5-Methylmaleylacetate + NADH + H+ <=> 2-Methyl-3-oxoadipate + NAD+ (R09224, EC 1.3.1.32). Catalysed by maleylacetate reductase: tfdF.
- 2,4-Dimethylphenol => 4-Hydroxy-3-methylbenzaldehyde. 2,4-Dimethylphenol + 4 Oxidized azurin + H2O <=> 4-Hydroxy-3-methylbenzaldehyde + 4 Reduced azurin + 4 H+ (R11194, EC 1.17.9.1). Catalysed by 4-cresol dehydrogenase (hydroxylating) flavoprotein subunit: pchF.

Compounds on the reference map, across all species:
Succinyl-CoA; 4-Hydroxybenzoate; Benzoate; 3,4-Dihydroxybenzoate; Benzaldehyde; Benzoyl-CoA; Benzyl alcohol; 3-Hydroxybenzoate; 4-Hydroxybenzaldehyde; Toluene; 3-Cresol; 4-Cresol; o-Cresol; 4-Sulfobenzoate; 2,3-Dihydroxytoluene; 3-Hydroxybenzaldehyde; 3-Hydroxybenzyl alcohol; 3-Methyl-cis,cis-hexadienedioate; 3-Methylmuconolactone; 4-Methylmuconolactone; Toluene-cis-dihydrodiol; Toluene-4-sulfonate; 4-Sulfobenzyl alcohol; 4-Sulfobenzaldehyde; 4-Methylcatechol; Benzylsuccinate; Benzylsuccinyl-CoA; E-Phenylitaconyl-CoA; (2S)-[(R)-Hydroxy(phenyl)methyl]succinyl-CoA; (S)-2-Benzoylsuccinyl-CoA; 2,4-Dimethylphenol; 2,4-Dichlorotoluene; 4,6-Dichloro-3-methyl-cis-1,2-dihydroxycyclohexa-3,5-diene; 4,6-Dichloro-3-methylcatechol; 3,5-Dichloro-2-methylmuconate; 2-Chloro-5-methyl-cis-dienelactone; 2-Chloro-5-methylmaleylacetate; 5-Methylmaleylacetate; 2-Methyl-3-oxoadipate; 3,5-Dichloro-2-methylmuconolactone; 3-Chloro-2-methyldienelactone; 3-Chloro-2-methylmaleylacetate; 4-Methyl-3-oxoadipate-enol-lactone; 4-Methyl-3-oxoadipate; 4-Hydroxy-3-methylbenzaldehyde; 4-Hydroxy-3-methylbenzoate; 4-Hydroxyisophthalate

Related pathways:
- Benzoate degradation; Xylene degradation
